Carbohydrate-active enzymes of one genome, by CAZy family (locus or protein name [GenBank protein]).
Glycoside Hydrolases (GH) in 31 proteins; GlycosylTransferases (GT) in 55 proteins; Polysaccharide Lyases (PL) in 5 proteins; Carbohydrate Esterases (CE) in 4 proteins; Auxiliary Activitys (AA) in 1 proteins; Carbohydrate-Binding Modules (CBM) in 9 proteins

GH3 (2): M3M50_07605 (BglX) [UQI32480.1]; M3M50_10215 (NagZ) [UQI33915.1]
GH13 (3): M3M50_16810 [UQI28635.1]; M3M50_11450 (TreS) [UQI33213.1]; M3M50_11445 [UQI33212.1]
GH15 (1): M3M50_21340 [UQI29476.1]
GH19 (2): M3M50_10910 [UQI33108.1]; M3M50_06705 [UQI32308.1]
GH23 (5): M3M50_29105 [UQI30922.1]; M3M50_24685 (MltF) [UQI30099.1]; M3M50_09830 [UQI33912.1]; M3M50_10150 [UQI32964.1]; M3M50_09220 [UQI32786.1]
GH23+CBM50+CBM50 (1): M3M50_13465 [UQI33591.1]
GH32 (1): M3M50_18490 [UQI28942.1]
GH37 (1): M3M50_18410 (TreA) [UQI28927.1]
GH68 (1): M3M50_26995 [UQI30525.1]
GH73 (1): M3M50_08555 (FlgJ) [UQI32660.1]
GH77 (1): M3M50_16805 (MalQ) [UQI28634.1]
GH102 (1): M3M50_28490 [UQI30803.1]
GH103 (2): M3M50_26795 [UQI30486.1]; M3M50_26830 (MltB) [UQI30493.1]
GH186 (2): M3M50_02945 [UQI31597.1]; M3M50_06135 [UQI32198.1]
GHnc (3): M3M50_10860 [UQI33099.1]; M3M50_22015 (MltG) [UQI29602.1]; M3M50_26825 [UQI30492.1]
GT2 (12): M3M50_20740 [UQI29371.1]; M3M50_20355 [UQI29297.1]; M3M50_01760 (PgaC) [UQI31368.1]; M3M50_03320 [UQI31668.1]; M3M50_02950 (MdoH) [UQI31598.1]; M3M50_20745 [UQI29372.1]; M3M50_16515 [UQI28577.1]; M3M50_24890 (Alg8) [UQI34024.1]; M3M50_05595 [UQI32093.1]; M3M50_08575 [UQI32663.1]; M3M50_07980 [UQI32550.1]; M3M50_20310 [UQI33991.1]
GT2+GT2+GTnc (1): M3M50_08570 [UQI33901.1]
GT2+GT4 (1): M3M50_08505 [UQI32651.1]
GT4 (13): M3M50_03515 [UQI31704.1]; M3M50_24240 [UQI30016.1]; M3M50_25495 [UQI30249.1]; M3M50_00555 [UQI31140.1]; M3M50_00590 [UQI31147.1]; M3M50_00550 [UQI31139.1]; M3M50_03540 [UQI31709.1]; M3M50_03485 [UQI31698.1]; M3M50_00585 [UQI31146.1]; M3M50_20730 [UQI29369.1]; M3M50_00595 [UQI31148.1]; M3M50_09095 [UQI32761.1]; M3M50_09105 [UQI32763.1]
GT4+GT2 (1): M3M50_20345 [UQI29295.1]
GT5 (1): M3M50_16795 (GlgA) [UQI28632.1]
GT9 (2): M3M50_03475 (WaaF) [UQI31696.1]; M3M50_03480 (WaaC) [UQI31697.1]
GT19 (1): M3M50_06490 (LpxB) [UQI32268.1]
GT28 (1): M3M50_25050 (MurG) [UQI30166.1]
GT30 (1): M3M50_03600 (WaaA) [UQI31721.1]
GT35 (1): M3M50_02825 [UQI31575.1]
GT44 (1): M3M50_04165 [UQI31827.1]
GT51 (3): M3M50_28800 (MtgA) [UQI30863.1]; M3M50_25975 (MrcB) [UQI30333.1]; M3M50_03095 [UQI33865.1]
GT73 (1): M3M50_06700 [UQI32307.1]
GT104 (1): M3M50_09310 (EarP) [UQI32804.1]
GT119 (2): M3M50_25055 (FtsW) [UQI34029.1]; M3M50_26835 (RodA) [UQI34043.1]
GT121 (2): M3M50_03550 [UQI31711.1]; M3M50_20735 [UQI29370.1]
GT133 (1): M3M50_09070 [UQI32756.1]
GTnc (4): M3M50_20385 [UQI29303.1]; M3M50_15065 [UQI28311.1]; M3M50_03530 [UQI31707.1]; M3M50_14540 [UQI33795.1]
GTnc+GT2 (1): M3M50_20320 [UQI29292.1]
PL5 (1): M3M50_24920 [UQI34026.1]
PL7 (4): M3M50_19790 [UQI29190.1]; M3M50_28420 [UQI30790.1]; M3M50_28415 [UQI30789.1]; M3M50_28410 [UQI30788.1]
CE4 (1): M3M50_22760 (PuuE) [UQI29742.1]
CE4+GH153 (1): M3M50_01755 (PgaB) [UQI31367.1]
CE9 (1): M3M50_24655 (NagA) [UQI30093.1]
CE11 (1): M3M50_25020 (LpxC) [UQI30160.1]
AA10+CBM73 (1): M3M50_03155 (GbpA) [UQI31637.1]
CBM48+GH13 (3): M3M50_16800 (TreZ) [UQI28633.1]; M3M50_16820 (GlgX) [UQI28637.1]; M3M50_11455 (GlgB) [UQI33214.1]
CBM50 (4): M3M50_02475 (LysM) [UQI31507.1]; M3M50_01125 [UQI31251.1]; M3M50_03745 [UQI33870.1]; M3M50_06575 [UQI32284.1]

Together, these records describe Pseudomonas bijieensis SP1.